Organism: Anthocerotibacter panamensis C109, genome GCF_018389385.1 (Cyanobacteriota); 20 of 21 orthologous groups of one pathway present.

- RpsA, Ribosomal protein S1 (COG0539): IL331_RS18545 (WP_218080839.1, 306 aa)
- RpsB, Ribosomal protein S2 (COG0052): IL331_RS05375 (WP_218082096.1, 266 aa)
- RpsC, Ribosomal protein S3 (COG0092): IL331_RS18560 (WP_218080842.1, 240 aa)
- RpsD, Ribosomal protein S4 or related protein (COG0522): IL331_RS08740 (WP_218082719.1, 206 aa)
- RpsE, Ribosomal protein S5 (COG0098): IL331_RS00400 (WP_245395541.1, 189 aa)
- RpsF, Ribosomal protein S6 (COG0360): IL331_RS11400 (WP_218079519.1, 102 aa)
- RpsG, Ribosomal protein S7 (COG0049): IL331_RS06550 (WP_218082312.1, 172 aa)
- RpsH, Ribosomal protein S8 (COG0096): IL331_RS18600 (WP_218080849.1, 139 aa)
- RpsI, Ribosomal protein S9 (COG0103): IL331_RS08850 (WP_218082741.1, 134 aa)
- RpsJ, Ribosomal protein S10 (COG0051): IL331_RS01115 (WP_218081314.1, 104 aa)
- RpsK, Ribosomal protein S11 (COG0100): IL331_RS08745 (WP_218082720.1, 130 aa)
- RpsL, Ribosomal protein S12 (COG0048): IL331_RS06545 (WP_218082311.1, 134 aa)
- RpsM, Ribosomal protein S13 (COG0099): IL331_RS08750 (WP_218082721.1, 127 aa)
- RpsN, Ribosomal protein S14 (COG0199): IL331_RS18595 (WP_218080848.1, 97 aa)
- RpsO, Ribosomal protein S15P/S13E (COG0184): IL331_RS15285 (WP_218080239.1, 89 aa)
- RpsP, Ribosomal protein S16 (COG0228): IL331_RS04900 (WP_218082992.1, 90 aa)
- RpsR, Ribosomal protein S18 (COG0238): IL331_RS16660 (WP_218080487.1, 73 aa)
- RpsS, Ribosomal protein S19 (COG0185): IL331_RS18550 (WP_218080840.1, 92 aa)
- RpsT, Ribosomal protein S20 (COG0268): IL331_RS10140 (WP_218079278.1, 101 aa)
- RpsU, Ribosomal protein S21 (COG0828): IL331_RS04890 (WP_218082005.1, 57 aa)
Not found in this genome: RpsQ (COG0186)

Pathway or system: Ribosome 30S subunit.
